Organism: Toxoplasma gondii ME49. Proteins placed by automatic annotation (unreviewed entries).

Sub-pathway: acetoacetate from (S)-3-hydroxy-3-methylglutaryl-CoA
Step 1 of 1: hydroxymethylglutaryl-CoA lyase (EC 4.1.3.4). Genes: TGME49_204460 (S8GN88)
  (3S)-3-hydroxy-3-methylglutaryl-CoA = acetoacetate + acetyl-CoA [RHEA:24404]

Pathway: (S)-3-hydroxy-3-methylglutaryl-CoA degradation (metabolic intermediate metabolism) in Toxoplasma gondii ME49.
